One subsystem of EMBL GEMs Lactobacillus nasuensis JCM 17158, a genome-scale metabolic model of Lactobacillus nasuensis JCM 17158: 35 reactions and 14 genes.
The model file names no subsystems; reactions are grouped by the subsystem or pathway that their identifiers have in BiGG, VMH, KEGG or MetaCyc, so a group may be only a fragment of its pathway.

reaction | equation | compartment | EC | gene rule | PMID
Acetaldehyde reversible transport | Acetaldehyde [extracellular space] <=> Acetaldehyde [cytosol] | several | - | none (spontaneous) | -
D arabinose reversible transport | D Arabinose [extracellular space] <=> D Arabinose [cytosol] | several | - | - | -
L arganine reversible transport via proton symport | L-Arginine [extracellular space] + H+ [extracellular space] => L-Arginine [cytosol] + H+ [cytosol] | several | - | WP_056949912.1 | -
Butyrate transport via proton symport, reversible | Butyrate (n-C4:0) [extracellular space] + H+ [extracellular space] <=> Butyrate (n-C4:0) [cytosol] + H+ [cytosol] | several | - | - | -
Benzoate transport (diffusion) | Benzoate [extracellular space] <=> Benzoate [cytosol] | several | - | none (spontaneous) | -
CAATPS | ATP [cytosol] + 2 Calcium [cytosol] + H2O [cytosol] => ADP [cytosol] + Phosphate [cytosol] + 2 Calcium [extracellular space] + H+ [extracellular space] | several | - | WP_054722834.1 | -
Choline transport via proton symport | Choline [extracellular space] + H+ [extracellular space] <=> Choline [cytosol] + H+ [cytosol] | several | - | - | -
CO2 transporter via diffusion | CO2 [extracellular space] <=> CO2 [cytosol] | several | - | none (spontaneous) | -
M-diaminopimelic acid ABC transport | ATP [cytosol] + H2O [cytosol] + Meso-2,6-Diaminoheptanedioate [extracellular space] => Meso-2,6-Diaminoheptanedioate [cytosol] + ADP [cytosol] + H+ [cytosol] + Phosphate [cytosol] | several | - | - | -
Deoxyribose transport via ABC system | ATP [cytosol] + H2O [cytosol] + Deoxyribose [extracellular space] => ADP [cytosol] + H+ [cytosol] + Phosphate [cytosol] + Deoxyribose [cytosol] | several | - | - | -
Ethanolamine transport via diffusion  extracellular | Ethanolamine [extracellular space] <=> Ethanolamine [cytosol] | several | - | - | -
Fumarate transport via proton symport (3 H) | Fumarate [extracellular space] + 3 H+ [extracellular space] => Fumarate [cytosol] + 3 H+ [cytosol] | several | - | WP_056952181.1 | -
Glyceraldehyde facilitated diffusion | D-Glyceraldehyde [extracellular space] <=> D-Glyceraldehyde [cytosol] | several | - | WP_082603372.1 | -
Glycerol transport via channel | Glycerol [cytosol] <=> Glycerol [extracellular space] | several | - | WP_054722460.1 or WP_082603372.1 | -
Glycine reversible transport via proton symport | Glycine [extracellular space] + H+ [extracellular space] <=> Glycine [cytosol] + H+ [cytosol] | several | - | WP_056949831.1 | -
Guanine reversible transport via proton symport | Guanine [extracellular space] + H+ [extracellular space] => Guanine [cytosol] + H+ [cytosol] | several | - | WP_054722031.1 or WP_056949996.1 | -
H2O transport via diffusion | H2O [extracellular space] <=> H2O [cytosol] | several | - | none (spontaneous) | -
H2St | Hydrogen sulfide [extracellular space] <=> Hydrogen sulfide [cytosol] | several | - | none (spontaneous) | -
Hypoxanthine reversible transport via proton symport | H+ [extracellular space] + Hypoxanthine [extracellular space] => H+ [cytosol] + Hypoxanthine [cytosol] | several | - | WP_054722031.1 or WP_056949996.1 | -
Indole transport via proton symport, reversible | H+ [extracellular space] + Indole [extracellular space] <=> H+ [cytosol] + Indole [cytosol] | several | - | - | -
Potassium reversible transport  via proton symport | H+ [extracellular space] + Potassium [extracellular space] => H+ [cytosol] + Potassium [cytosol] | several | - | WP_054722293.1 | -
Lactose transport via proton symport | H+ [extracellular space] + Lactose [extracellular space] <=> H+ [cytosol] + Lactose [cytosol] | several | - | - | -
L lysine reversible transport via proton symport | H+ [extracellular space] + L-Lysine [extracellular space] => H+ [cytosol] + L-Lysine [cytosol] | several | - | WP_056951510.1 | -
Nicotinic acid transport | Nicotinate [extracellular space] => Nicotinate [cytosol] | several | - | - | -
Sodium proton antiporter  HNA is 11 | Sodium [cytosol] + H+ [extracellular space] => H+ [cytosol] + Sodium [extracellular space] | several | - | WP_056951005.1 or WP_056951497.1 | -
Ammonia reversible transport | Ammonium [extracellular space] <=> Ammonium [cytosol] | several | - | none (spontaneous) | -
NMN permease | NMN [extracellular space] => NMN [cytosol] | several | - | - | -
O2 transport  diffusion | O2 [extracellular space] <=> O2 [cytosol] | several | - | none (spontaneous) | -
Pantothenate reversible transport via proton symport | H+ [extracellular space] + (R)-Pantothenate [extracellular space] <=> H+ [cytosol] + (R)-Pantothenate [cytosol] | several | - | - | -
Putrescine/ornithine antiporter | Ornithine [cytosol] + Putrescine [extracellular space] <=> Putrescine [cytosol] + Ornithine [extracellular space] | several | - | - | -
L-serine via sodium symport | Sodium [extracellular space] + L-Serine [extracellular space] => Sodium [cytosol] + L-Serine [cytosol] | several | - | WP_056951742.1 | -
Spermidine transport out via proton antiport | Spermidine [cytosol] + H+ [extracellular space] => H+ [cytosol] + Spermidine [extracellular space] | several | - | WP_056950676.1 | -
Thiamine transport in via proton symport | H+ [extracellular space] + Thiamin [extracellular space] => H+ [cytosol] + Thiamin [cytosol] | several | - | - | -
L-threonine  via sodium symport | Sodium [extracellular space] + L-Threonine [extracellular space] => Sodium [cytosol] + L-Threonine [cytosol] | several | - | WP_056951742.1 | -
Urea transport via facilitate diffusion | Urea [extracellular space] <=> Urea [cytosol] | several | - | WP_082603372.1 | -

Genes: WP_056949912.1, WP_054722834.1, WP_056952181.1, WP_082603372.1, WP_054722460.1, WP_056949831.1, WP_054722031.1, WP_056949996.1, WP_054722293.1, WP_056951510.1, WP_056951005.1, WP_056951497.1, WP_056951742.1, WP_056950676.1

Subsystem: Transport, extracellular